Carbohydrate-active enzymes of one genome, by CAZy family (locus or protein name [GenBank protein]).
Glycoside Hydrolases (GH) in 11 proteins; GlycosylTransferases (GT) in 5 proteins; Polysaccharide Lyases (PL) in 1 proteins

GH2 (3): WP3W18C03_22520 (UidA) [BBQ73384.1]; WP3W18C03_34900 (LacZ) [BBQ74622.1]; WP3W18C03_06320 (EbgA) [BBQ71764.1]
GH24 (2): WP3W18C03_27820 (YdfQ) [BBQ73914.1]; WP3W18C03_25640 (YdfQ) [BBQ73696.1]
GH31 (2): WP3W18C03_45350 (YihQ) [BBQ75667.1]; WP3W18C03_00420 [BBQ71174.1]
GH63 (1): WP3W18C03_06280 (YgjK) [BBQ71760.1]
GH186 (2): WP3W18C03_28840 (MdoG) [BBQ74016.1]; WP3W18C03_24220 (MdoD) [BBQ73554.1]
GHnc (1): WP3W18C03_28370 (YceG) [BBQ73969.1]
GT119 (2): WP3W18C03_37760 (FtsW) [BBQ74908.1]; WP3W18C03_32390 (MrdB) [BBQ74371.1]
GT120 (1): WP3W18C03_46360 (WzyE) [BBQ75768.1]
GT121 (1): WP3W18C03_00820 [BBQ71214.1]
GT122 (1): WP3W18C03_17850 [BBQ72917.1]
PLnc (1): WP3W18C03_12870 [BBQ72419.1]

Together, these records describe Escherichia coli WP3-W18-CRE-03.